Organism: Streptococcus anginosus subsp. whileyi CCUG 39159. Proteins placed by automatic annotation (unreviewed entries).

Sub-pathway: L-histidine from 5-phospho-alpha-D-ribose 1-diphosphate
Step 8 of 9: histidinol-phosphatase (EC 3.1.3.15). Genes: HMPREF1043_1068 (I0SCP3)
  L-histidinol phosphate + H2O = L-histidinol + phosphate [RHEA:14465]

Pathway: L-histidine biosynthesis (amino-acid biosynthesis) in Streptococcus anginosus subsp. whileyi CCUG 39159.
